Glycerolipid metabolism - Eumetopias jubatus (Steller sea lion)
KEGG pathway eju00561
Organism: Eumetopias jubatus (Steller sea lion) (Eukaryotes > Animals > Mammals > Carnivora)
The steps and any description are KEGG's general ones. This genome's genes are matched to them by orthology.
Class: Metabolism > Lipid metabolism

## Triacylglycerol biosynthesis (module M00089, complete in this genome)
1) sn-Glycerol 3-phosphate => 1-Acyl-sn-glycerol 3-phosphate. sn-Glycerol 3-phosphate + Acyl-CoA <=> 1-Acyl-sn-glycerol 3-phosphate + CoA (R00851, EC 2.3.1.15). Catalysed by glycerol-3-phosphate O-acyltransferase 1/2: GPAM (114200036), GPAT2 (114219704); glycerol-3-phosphate O-acyltransferase 3/4: GPAT4 (114224840), GPAT3 (114224924).
2) 1-Acyl-sn-glycerol 3-phosphate => Phosphatidate. Phosphatidate + CoA <=> 1-Acyl-sn-glycerol 3-phosphate + Acyl-CoA (R02241, EC 2.3.1.51). Catalysed by lysophosphatidate acyltransferase: AGPAT2 (114201888), AGPAT1 (114222154); lysocardiolipin and lysophospholipid acyltransferase: LCLAT1 (114205864); lysophospholipid acyltransferase 1/2: MBOAT2 (114205931), MBOAT1 (114212496); lysophosphatidic acid acyltransferase / lysophosphatidylinositol acyltransferase: AGPAT4 (114209286), AGPAT3 (114226376); lysophosphatidiate acyltransferase: AGPAT5 (114206216).
3) Phosphatidate => 1,2-Diacyl-sn-glycerol. Phosphatidate + H2O <=> 1,2-Diacyl-sn-glycerol + Orthophosphate (R02239, EC 3.1.3.4). Catalysed by phospholipid phosphatase: PLPP3 (114212111), PLPP1 (114221020), PLPP2 (114226349); phosphatidate phosphatase LPIN: LPIN2 (114200309), LPIN1 (114205859), LPIN3 (114223188); diacylglycerol diphosphate phosphatase / phosphatidate phosphatase: 114202787, PLPP5 (114202795), PLPP4 (114223090).
4) 1,2-Diacyl-sn-glycerol => Triacylglycerol. Triacylglycerol + CoA <=> 1,2-Diacyl-sn-glycerol + Acyl-CoA (R02251, EC 2.3.1.20). Catalysed by diacylglycerol O-acyltransferase 1: DGAT1 (114201092); diacylglycerol O-acyltransferase 2: DGAT2 (114218654); 2-acylglycerol O-acyltransferase 3: MOGAT3 (114214280).

## Acylglycerol degradation (module M00098, complete in this genome)
1) Triacylglycerol => 1,2-Diacyl-sn-glycerol. Triacylglycerol + H2O <=> 1,2-Diacyl-sn-glycerol + Fatty acid (R02250, EC 3.1.1.3). Catalysed by bile salt-stimulated lipase: CEL (114198867); patatin-like phospholipase domain-containing protein 3: PNPLA3 (114218479); pancreatic triacylglycerol lipase: PNLIP (114223057); pancreatic lipase-related protein 1: PNLIPRP1 (114223038); pancreatic lipase-related protein 2: PNLIPRP2 (114223089); pancreatic lipase-related protein 3: PNLIPRP3 (114223021); gastric triacylglycerol lipase: LIPF (114210330); patatin-like phospholipase domain-containing protein 2: PNPLA2 (114201537); hepatic triacylglycerol lipase: LIPC (114206581); endothelial lipase: LIPG (114205098).
2) 1,2-Diacyl-sn-glycerol => 1-Acylglycerol. 1,2-Diacyl-sn-glycerol + H2O <=> 1-Acylglycerol + Fatty acid (R02687, EC 3.1.1.3). Catalysed by bile salt-stimulated lipase: CEL; patatin-like phospholipase domain-containing protein 3: PNPLA3; pancreatic triacylglycerol lipase: PNLIP; pancreatic lipase-related protein 1: PNLIPRP1; pancreatic lipase-related protein 2: PNLIPRP2; pancreatic lipase-related protein 3: PNLIPRP3; gastric triacylglycerol lipase: LIPF; patatin-like phospholipase domain-containing protein 2: PNPLA2; hepatic triacylglycerol lipase: LIPC; endothelial lipase: LIPG.
3) 1-Acylglycerol => Glycerol. 1-Acylglycerol + H2O <=> Glycerol + Fatty acid (R01351, EC 3.1.1.23). Catalysed by acylglycerol lipase: MGLL (114207782); abhydrolase domain-containing protein 16A: ABHD16A (114222202).

## Further reactions
* Glycerol => sn-Glycerol 3-phosphate. ATP + Glycerol <=> ADP + sn-Glycerol 3-phosphate (R00847, EC 2.7.1.30). Catalysed by glycerol kinase: GK (114202966), 114202967, GK2 (114206804).
* 1-Acylglycerol => 1-Acyl-sn-glycerol 3-phosphate. ATP + 1-Acylglycerol <=> ADP + 1-Acyl-sn-glycerol 3-phosphate (R02757, EC 2.7.1.94). Catalysed by acylglycerol kinase: AGK (114211648).
* 1-Acylglycerol => 1,2-Diacyl-sn-glycerol. Acyl-CoA + 1-Acylglycerol <=> CoA + 1,2-Diacyl-sn-glycerol (R03755, EC 2.3.1.22). Catalysed by 2-acylglycerol O-acyltransferase 3: MOGAT3; 2-acylglycerol O-acyltransferase 2: MOGAT2 (114218652); 2-acylglycerol O-acyltransferase 1: MOGAT1 (114210882); DGAT1/2-independent enzyme synthesizing storage lipids: TMEM68 (114220927).
* 1,2-Diacyl-sn-glycerol => Phosphatidate. ATP + 1,2-Diacyl-sn-glycerol <=> ADP + Phosphatidate (R02240, EC 2.7.1.107). Catalysed by diacylglycerol kinase (ATP): DGKQ (114196464), DGKK (114200696), DGKE (114200710), DGKG (114207022), DGKD (114210744), DGKI (114211632), DGKH (114212353), DGKA (114214908), DGKZ (114215327), DGKB (114221089).
* Digalactosyl-diacylglycerol => 1,2-Diacyl-3-beta-D-galactosyl-sn-glycerol. Digalactosyl-diacylglycerol + H2O <=> 1,2-Diacyl-3-beta-D-galactosyl-sn-glycerol + D-Galactose (R04470, EC 3.2.1.22). Catalysed by alpha-galactosidase: 114202973, GLA (114202977).
* Triacylglycerol => Fatty acid + 1,2-Diacyl-sn-glycerol. Glycerol + Fatty acid <=> Triacylglycerol (R01350, EC 3.1.1.34). Catalysed by lipoprotein lipase: LPL (114200797).
* 1-Acylglycerol => 1,2-Diacyl-sn-glycerol. 2,3-Dehydroacyl-CoA + 1-Acylglycerol <=> CoA + 1,2-Diacyl-sn-glycerol (R03756, EC 2.3.1.22). Catalysed by 2-acylglycerol O-acyltransferase 3: MOGAT3; 2-acylglycerol O-acyltransferase 2: MOGAT2; 2-acylglycerol O-acyltransferase 1: MOGAT1; DGAT1/2-independent enzyme synthesizing storage lipids: TMEM68.
* Glycerone => Glycerone phosphate. ATP + Glycerone <=> ADP + Glycerone phosphate (R01011, EC 2.7.1.29). Catalysed by triose/dihydroxyacetone kinase / FAD-AMP lyase (cyclizing): TKFC (114220283).
* Glycerol <=> D-Glyceraldehyde. Glycerol + NAD+ <=> D-Glyceraldehyde + NADH + H+ (R01036, EC 1.1.1.21). Catalysed by aldehyde reductase: AKR1B1 (114211714).
* D-Glyceraldehyde <=> D-Glycerate. D-Glyceraldehyde + NAD+ + H2O <=> D-Glycerate + NADH + H+ (R01752, EC 1.2.1.3). Catalysed by aldehyde dehydrogenase (NAD+): ALDH3A2 (114198199), ALDH16A1 (114199647), ALDH1B1 (114213574), 114217289, 114218492, 114219023, ALDH2 (114219083), 114224513; aldehyde dehydrogenase family 9 member A1: ALDH9A1 (114210485); aldehyde dehydrogenase family 7 member A1: ALDH7A1 (114209580).
* D-Glycerate => 2-Phospho-D-glycerate. D-Glycerate + ATP <=> 2-Phospho-D-glycerate + ADP (R08572, EC 2.7.1.165). Catalysed by glycerate 2-kinase: GLYCTK (114225115).
* Glycerol <=> D-Glyceraldehyde. Glycerol + NADP+ <=> D-Glyceraldehyde + NADPH + H+ (R01041, EC 1.1.1.2, 1.1.1.21). Catalysed by alcohol dehydrogenase (NADP+): AKR1A1 (114224285); aldehyde reductase: AKR1B1.

## Modules complete in this genome
* Acylglycerol degradation (M00098)
* Triacylglycerol biosynthesis (M00089)
